Protein homeostasis > ubiquitin-proteasome system > N-degron pathways > Ac/N-degron pathway > Doa10 E3 ubiquitin ligase complex
Cucumis sativus L., MapMan bin assignment (PLAZA 5.0)

Identifier: 19.2.1.1.1
Parent bin: Protein homeostasis > ubiquitin-proteasome system > N-degron pathways > Ac/N-degron pathway
Child terms with annotated genes: Protein homeostasis > ubiquitin-proteasome system > N-degron pathways > Ac/N-degron pathway > Doa10 E3 ubiquitin ligase complex > E3 ubiquitin ligase component Doa10 (1); Protein homeostasis > ubiquitin-proteasome system > N-degron pathways > Ac/N-degron pathway > Doa10 E3 ubiquitin ligase complex > E2 ubiquitin-conjugating component Ubc32 (1); Protein homeostasis > ubiquitin-proteasome system > N-degron pathways > Ac/N-degron pathway > Doa10 E3 ubiquitin ligase complex > E2 ubiquitin-conjugating component Ubc33/34 (1)

Protein homeostasis > ubiquitin-proteasome system > N-degron pathways > Ac/N-degron pathway > Doa10 E3 ubiquitin ligase complex > E3 ubiquitin ligase component Doa10 (1):
- CsaV3_7G008470

Protein homeostasis > ubiquitin-proteasome system > N-degron pathways > Ac/N-degron pathway > Doa10 E3 ubiquitin ligase complex > E2 ubiquitin-conjugating component Ubc32 (1):
CsaV3_3G015120

Protein homeostasis > ubiquitin-proteasome system > N-degron pathways > Ac/N-degron pathway > Doa10 E3 ubiquitin ligase complex > E2 ubiquitin-conjugating component Ubc33/34 (1):
CsaV3_3G031050
